Organism: Streptomyces griseoruber. Proteins placed by automatic annotation (unreviewed entries).

Sub-pathway: L-glutamate 5-semialdehyde from L-glutamate
Step 1 of 2: glutamate 5-kinase (EC 2.7.2.11). Genes: proB (AQJ64_33385, A0A101SPP6)
  L-glutamate + ATP = L-glutamyl 5-phosphate + ADP [RHEA:14877]
Step 2 of 2: glutamate-5-semialdehyde dehydrogenase (EC 1.2.1.41). Genes: proA (AQJ64_33395, A0A117R8X0)
  L-glutamate 5-semialdehyde + phosphate + NADP(+) = L-glutamyl 5-phosphate + NADPH + H(+) [RHEA:19541]

Sub-pathway: L-proline from L-glutamate 5-semialdehyde
Step 1 of 1: pyrroline-5-carboxylate reductase (EC 1.5.1.2). Genes: proC (AQJ64_30460, A0A117R9P9)
  L-proline + NAD(+) = (S)-1-pyrroline-5-carboxylate + NADH + 2 H(+) [RHEA:14105]
  L-proline + NADP(+) = (S)-1-pyrroline-5-carboxylate + NADPH + 2 H(+) [RHEA:14109]

Not placed at a step:
Other members. Genes: rocD (AQJ64_14670, A0A124I3S6), rocD (AQJ64_11245, A0A124I449)

Pathway: L-proline biosynthesis (amino-acid biosynthesis) in Streptomyces griseoruber.
